Organism: Rhodoplanes elegans. Proteins placed by automatic annotation (unreviewed entries).

Sub-pathway: malonate and urea from uracil
Step 2 of 3: barbiturase (EC 3.5.2.1). Genes: CH338_07100 (A0A327KS70)
  barbiturate + H2O = 3-oxo-3-ureidopropanoate [RHEA:18653]

Pathway: uracil degradation via oxidative pathway (pyrimidine metabolism) in Rhodoplanes elegans.
